KEGG_FLAVONOID_3'-MONOOXYGENASE
Populus trichocarpa, PlantGSEA

flavonoid 3'-monooxygenase

Genes (1):
- Potri.013G073300
